Glutathione metabolism in Citrobacter telavivensis

Class: Sulfur metabolism. Proteins placed by automatic annotation (unreviewed entries).

Member: glutathione gamma-glutamate hydrolase (EC 3.4.19.13); gamma-glutamyltransferase (EC 2.3.2.2). Genes: GBB84_15395 (A0A6L5ECN3)
  glutathione + H2O = L-cysteinylglycine + L-glutamate [RHEA:28807]
  an N-terminal (5-L-glutamyl)-[peptide] + an alpha-amino acid = 5-L-glutamyl amino acid + an N-terminal L-alpha-aminoacyl-[peptide] [RHEA:23904]
  an S-substituted glutathione + H2O = an S-substituted L-cysteinylglycine + L-glutamate [RHEA:59468]
